Pathway: Tyrosine metabolism - Fructilactobacillus lindneri
KEGG pathway lle00350
Organism: Fructilactobacillus lindneri (Prokaryotes > Bacteria > Bacilli > Fructilactobacillus)
Derived from the reference map by orthology, which does not show that the pathway is active here.
Class: Metabolism > Amino acid metabolism

Reactions
* Succinate semialdehyde => Succinate. Succinate semialdehyde + NAD+ + H2O <=> Succinate + NADH + H+ (R00713, EC 1.2.1.16). Catalysed by succinate-semialdehyde dehydrogenase / glutarate-semialdehyde dehydrogenase: AYR59_02305.
* Succinate semialdehyde => Succinate. Succinate semialdehyde + NADP+ + H2O <=> Succinate + NADPH + H+ (R00714, EC 1.2.1.16, 1.2.1.79). Catalysed by succinate-semialdehyde dehydrogenase / glutarate-semialdehyde dehydrogenase: AYR59_02305.
* 3,4-Dihydroxyphenylethyleneglycol <=> 3,4-Dihydroxymandelaldehyde. 3,4-Dihydroxyphenylethyleneglycol + NAD+ <=> 3,4-Dihydroxymandelaldehyde + NADH + H+ (R04880, EC 1.1.1.1). Catalysed by acetaldehyde dehydrogenase / alcohol dehydrogenase: AYR59_03405; alcohol dehydrogenase, propanol-preferring: AYR59_03400.
